L-leucine biosynthesis in Nostoc edaphicum CCNP1411

Class: Amino-acid biosynthesis. Proteins placed by automatic annotation (unreviewed entries).

Sub-pathway: L-leucine from 3-methyl-2-oxobutanoate
Step 1 of 4: 2-isopropylmalate synthase (EC 2.3.3.13). Genes: leuA (HUN01_18635, A0A7D7LE16)
  3-methyl-2-oxobutanoate + acetyl-CoA + H2O = (2S)-2-isopropylmalate + CoA + H(+) [RHEA:21524]
Step 2 of 4: 3-isopropylmalate dehydratase (EC 4.2.1.33). Genes: leuC (HUN01_20200, A0A7D7LEG4), leuD (HUN01_20195, A0A7D7LG44)
  (2R,3S)-3-isopropylmalate = (2S)-2-isopropylmalate [RHEA:32287]
Step 3 of 4: 3-isopropylmalate dehydrogenase (EC 1.1.1.85). Genes: HUN01_12175 (A0A7D7LCC4), leuB (HUN01_16505, A0A7D7QKF7)
  (2R,3S)-3-isopropylmalate + NAD(+) = 4-methyl-2-oxopentanoate + CO2 + NADH [RHEA:32271]
